A KEGG organism pathway
Organism: Rossellomorea sedimentorum (Prokaryotes > Bacteria > Bacilli > Rossellomorea)
The steps and any description are KEGG's general ones. This genome's genes are matched to them by orthology.
Only part of this genome's gene assignments is listed here.

Reactions:
  UDP-N-acetyl-alpha-D-glucosamine => UDP-N-acetyl-3-(1-carboxyvinyl)-D-glucosamine. Phosphoenolpyruvate + UDP-N-acetyl-alpha-D-glucosamine <=> UDP-N-acetyl-3-(1-carboxyvinyl)-D-glucosamine + Orthophosphate (R00660, EC 2.5.1.7). Catalysed by UDP-N-acetylglucosamine 1-carboxyvinyltransferase: V1502_19585.
  UDP-N-acetyl-3-(1-carboxyvinyl)-D-glucosamine => UDP-N-acetylmuramate. UDP-N-acetylmuramate + NAD+ <=> UDP-N-acetyl-3-(1-carboxyvinyl)-D-glucosamine + NADH + H+ (R03191, EC 1.3.1.98). Catalysed by UDP-N-acetylmuramate dehydrogenase: murB (V1502_19050).
  UDP-N-acetylmuramoyl-L-alanine => UDP-N-acetylmuramoyl-L-alanyl-D-glutamate. ATP + UDP-N-acetylmuramoyl-L-alanine + D-Glutamate <=> ADP + Orthophosphate + UDP-N-acetylmuramoyl-L-alanyl-D-glutamate (R02783, EC 6.3.2.9). Catalysed by UDP-N-acetylmuramoylalanine--D-glutamate ligase: murD (V1502_06835).
  UDP-N-acetylmuramoyl-L-alanyl-gamma-D-glutamyl-L-lysine + D-Alanyl-D-alanine => UDPMurNAc(oyl-L-Ala-D-gamma-Glu-L-Lys-D-Ala-D-Ala). ATP + UDP-N-acetylmuramoyl-L-alanyl-gamma-D-glutamyl-L-lysine + D-Alanyl-D-alanine <=> ADP + Orthophosphate + UDPMurNAc(oyl-L-Ala-D-gamma-Glu-L-Lys-D-Ala-D-Ala) (R04573, EC 6.3.2.10). Catalysed by UDP-N-acetylmuramoyl-tripeptide--D-alanyl-D-alanine ligase: V1502_01310.
  UDPMurNAc(oyl-L-Ala-D-gamma-Glu-L-Lys-D-Ala-D-Ala) + di-trans,poly-cis-Undecaprenyl phosphate => MurAc(oyl-L-Ala-D-gamma-Glu-L-Lys-D-Ala-D-Ala)-diphospho-undecaprenol. UDPMurNAc(oyl-L-Ala-D-gamma-Glu-L-Lys-D-Ala-D-Ala) + di-trans,poly-cis-Undecaprenyl phosphate <=> UMP + MurAc(oyl-L-Ala-D-gamma-Glu-L-Lys-D-Ala-D-Ala)-diphospho-undecaprenol (R05629, EC 2.7.8.13). Catalysed by phospho-N-acetylmuramoyl-pentapeptide-transferase: mraY (V1502_06830).
  UDP-N-acetylmuramoyl-L-alanyl-D-glutamate => UDP-N-acetylmuramoyl-L-alanyl-gamma-D-glutamyl-meso-2,6-diaminopimelate. ATP + UDP-N-acetylmuramoyl-L-alanyl-D-glutamate + meso-2,6-Diaminoheptanedioate <=> ADP + Orthophosphate + UDP-N-acetylmuramoyl-L-alanyl-gamma-D-glutamyl-meso-2,6-diaminopimelate (R02788, EC 6.3.2.13). Catalysed by UDP-N-acetylmuramoyl-L-alanyl-D-glutamate--2,6-diaminopimelate ligase: V1502_06820.
  UDP-N-acetylmuramoyl-L-alanyl-gamma-D-glutamyl-meso-2,6-diaminopimelate + D-Alanyl-D-alanine => UDP-N-acetylmuramoyl-L-alanyl-D-glutamyl-6-carboxy-L-lysyl-D-alanyl-D-alanine. ATP + UDP-N-acetylmuramoyl-L-alanyl-gamma-D-glutamyl-meso-2,6-diaminopimelate + D-Alanyl-D-alanine <=> ADP + Orthophosphate + UDP-N-acetylmuramoyl-L-alanyl-D-glutamyl-6-carboxy-L-lysyl-D-alanyl-D-alanine (R04617, EC 6.3.2.10). Catalysed by UDP-N-acetylmuramoyl-tripeptide--D-alanyl-D-alanine ligase: V1502_01310.
  UDP-N-acetylmuramoyl-L-alanyl-D-glutamyl-6-carboxy-L-lysyl-D-alanyl-D-alanine + di-trans,poly-cis-Undecaprenyl phosphate => Undecaprenyl-diphospho-N-acetylmuramoyl-L-alanyl-D-glutamyl-meso-2,6-diaminopimeloyl-D-alanyl-D-alanine. UDP-N-acetylmuramoyl-L-alanyl-D-glutamyl-6-carboxy-L-lysyl-D-alanyl-D-alanine + di-trans,poly-cis-Undecaprenyl phosphate <=> UMP + Undecaprenyl-diphospho-N-acetylmuramoyl-L-alanyl-D-glutamyl-meso-2,6-diaminopimeloyl-D-alanyl-D-alanine (R05630, EC 2.7.8.13). Catalysed by phospho-N-acetylmuramoyl-pentapeptide-transferase: mraY.
  UDP-N-acetyl-3-(1-carboxyvinyl)-D-glucosamine => UDP-N-acetylmuramate. UDP-N-acetylmuramate + NADP+ <=> UDP-N-acetyl-3-(1-carboxyvinyl)-D-glucosamine + NADPH + H+ (R03192, EC 1.3.1.98). Catalysed by UDP-N-acetylmuramate dehydrogenase: murB.
  di-trans,poly-cis-Undecaprenyl diphosphate => di-trans,poly-cis-Undecaprenyl phosphate. di-trans,poly-cis-Undecaprenyl diphosphate + H2O <=> di-trans,poly-cis-Undecaprenyl phosphate + Orthophosphate (R05627, EC 3.6.1.27). Catalysed by undecaprenyl-diphosphatase: V1502_05780, V1502_12835.

Other genes on the map:
  V1502_00085: D-alanyl-D-alanine carboxypeptidase family protein [K07258; EC 3.4.16.4]

Name of this pathway: Peptidoglycan biosynthesis - Rossellomorea sedimentorum
KEGG pathway rsj00550
Class: Metabolism > Glycan biosynthesis and metabolism

Peptidoglycan is a macromolecule made of long aminosugar strands cross-linked by short peptides. It forms the cell wall in bacteria surrounding the cytoplasmic membrane. The glycan strands are typically comprised of repeating N-acetylglucosamine (GlcNAc) and N-acetylmuramic acid (MurNAc) disaccharides. Each MurNAc is linked to a peptide of three to five amino acid residues. Disaccharide subunits are first assembled on the cytoplasmic side of the bacterial membrane on a polyisoprenoid anchor (lipid I and II). Polymerization of disaccharide subunits by transglycosylases and cross-linking of glycan strands by transpeptidases occur on the other side of the membrane. Bacterial cell wall biosynthesis inhibitors form a major class of antibiotics.
